Organism: Pollutimonas nitritireducens. Proteins placed by automatic annotation (unreviewed entries).

Sub-pathway: protoheme from protoporphyrin-IX
Step 1 of 1: protoporphyrin ferrochelatase (EC 4.98.1.1); coproporphyrin ferrochelatase (EC 4.99.1.9). Genes: hemH (CR155_14550, A0A2N4UDE5)
  heme b + 2 H(+) = protoporphyrin IX + Fe(2+) [RHEA:22584]
  Fe-coproporphyrin III + 2 H(+) = coproporphyrin III + Fe(2+) [RHEA:49572]

Not placed at a step:
Other members. Genes: CR155_17165 (A0A2N4UBX3)

Pathway: protoheme biosynthesis (porphyrin-containing compound metabolism) in Pollutimonas nitritireducens.
